L-tryptophan biosynthesis in Thiomicrorhabdus sediminis

Class: Amino-acid biosynthesis. Proteins placed by automatic annotation (unreviewed entries).

Sub-pathway: L-tryptophan from chorismate
Step 1 of 5: anthranilate synthase (EC 4.1.3.27). Genes: trpE (FE785_01385, A0A4P9K576)
  chorismate + L-glutamine = anthranilate + pyruvate + L-glutamate + H(+) [RHEA:21732]
Step 2 of 5: anthranilate phosphoribosyltransferase (EC 2.4.2.18). Genes: trpD (FE785_01395, A0A4P9K3F0)
  N-(5-phospho-beta-D-ribosyl)anthranilate + diphosphate = 5-phospho-alpha-D-ribose 1-diphosphate + anthranilate [RHEA:11768]
Step 3 of 5: phosphoribosylanthranilate isomerase (EC 5.3.1.24). Genes: trpF (FE785_03385, A0A4P9K665)
  N-(5-phospho-beta-D-ribosyl)anthranilate = 1-(2-carboxyphenylamino)-1-deoxy-D-ribulose 5-phosphate [RHEA:21540]
Step 4 of 5: indole-3-glycerol-phosphate synthase (EC 4.1.1.48). Genes: trpC (FE785_01400, A0A4P9K4Q3)
  1-(2-carboxyphenylamino)-1-deoxy-D-ribulose 5-phosphate + H(+) = (1S,2R)-1-C-(indol-3-yl)glycerol 3-phosphate + CO2 + H2O [RHEA:23476]
Step 5 of 5: tryptophan synthase (EC 4.2.1.20). Genes: trpB (FE785_01405, A0A4P9K3Z0), trpA (FE785_03395, A0A4P9K496), trpB (FE785_03390, A0A4P9K4B7)
  (1S,2R)-1-C-(indol-3-yl)glycerol 3-phosphate + L-serine = D-glyceraldehyde 3-phosphate + L-tryptophan + H2O [RHEA:10532]
